One subsystem of EMBL GEMs Sphingobacterium thalpophilum DSM 11723, a genome-scale metabolic model of Sphingobacterium thalpophilum DSM 11723: 4 reactions and 4 genes.
The model file names no subsystems; reactions are grouped by the subsystem or pathway that their identifiers have in BiGG, VMH, KEGG or MetaCyc, so a group may be only a fragment of its pathway.

reaction | equation | compartment | EC | gene rule | PMID
Glycine C acetyltransferase  irreversible | L-2-Amino-3-oxobutanoate + CoA → Acetyl-CoA + Glycine | cytosol | 2.3.1.37 | kbl [WP_028069377_1] | -
HSDx | L-Homoserine + NAD+ ⇌ L-Aspartate 4-semialdehyde + H+ + NADH | cytosol | 1.1.1.3 | FGL37_RS23265 [WP_028068335_1] | -
L-allo-Threonine Aldolase | L-Allo-threonine → Acetaldehyde + Glycine | cytosol | 4.1.2.5 | glyA [WP_028072607_1] | -
Threonine aldolase | L-Threonine → Acetaldehyde + Glycine | cytosol | 4.1.2.5 | FGL37_RS19845 [WP_028069538_1] or glyA [WP_028072607_1] | -

Genes: kbl, FGL37_RS23265, glyA, FGL37_RS19845

Subsystem: Glycine, serine, alanine, and threonine metabolism